Organism: Litorivivens lipolytica. Proteins placed by automatic annotation (unreviewed entries).

Sub-pathway: glutaryl-CoA from L-lysine
Step 6 of 6: dihydrolipoyllysine-residue succinyltransferase (EC 2.3.1.61). Genes: FHR99_000799 (A0A7W4Z4W7)
  N(6)-[(R)-dihydrolipoyl]-L-lysyl-[protein] + succinyl-CoA = N(6)-[(R)-S(8)-succinyldihydrolipoyl]-L-lysyl-[protein] + CoA [RHEA:15213]

Pathway: L-lysine degradation via saccharopine pathway (amino-acid degradation) in Litorivivens lipolytica.
